β-alanine biosynthesis I

Organism: Glycine max
Source: SoyCyc table of 20230103 (computationally predicted pathway/genome database)

Identifier: PWY-3981
Synonyms: β-alanine biosynthesis from polyamines
Pathway class: β Alanine Biosynthesis
Linked pathways: spermidine -> spermidine biosynthesis I; β-alanine -> phosphopantothenate biosynthesis I
Evidence in the reference record: curator inference

Summary (from the reference record of this pathway):
General Background β-Alanine is a central component of pantothenate biosynthesis. In bacteria the synthesis of β-alanine occurs through the decarboxylation of L-aspartate (see β-alanine biosynthesis III). This route of biosynthesis however appears to be unique to prokaryotes and absent in eukaryotes. In several plants species as well as yeast β-alanine was shown to be derived from the degradation of polyamines such as spermine and spermidine. Radiotracer experiments in Zea mays showed that maize shoots can convert spermidine and spermine to β-alanine and its biosynthesis intermediate 1,3-diaminopropane. Similarly fruit pericarp discs of tomato (Lycopersicon esculentum) were shown to catabolize radiolabeled spermidine to putrescine and β-alanine.

Reactions in order:
1. propane-1,3-diamine + H2O + dioxygen => 3-aminopropanal + ammonium + hydrogen peroxide (EC 1.4.3.22; RXN-6381)
   no enzyme is linked to this step in the database
2. 3-aminopropanal + NAD(P)+ + H2O => β-alanine + NAD(P)H + 2 H+ (EC 1.2.1.8; RXN-6382)
   enzyme: betaine-aldehyde dehydrogenase, encoded by Glyma.19G010833, Glyma.05G231900, Glyma.05G231800, Glyma.09G189200, Glyma.09G189500, Glyma.09G189300, Glyma.11G133300, Glyma.07G087400, Glyma.07G087500, Glyma.08G039200, Glyma.08G039300, Glyma.12G057400

Genes (12): Glyma.19G010833, Glyma.05G231900, Glyma.05G231800, Glyma.09G189200, Glyma.09G189500, Glyma.09G189300, Glyma.11G133300, Glyma.07G087400, Glyma.07G087500, Glyma.08G039200, Glyma.08G039300, Glyma.12G057400
